A KEGG organism pathway
Organism: Nostoc carneum (Prokaryotes > Bacteria > Cyanobacteriota > Nostoc)
Projected from a reference pathway through KEGG orthologs, so not all of it need apply to this organism.
Only part of this genome's gene assignments is listed here.

Reaction sequence 1 (genes listed for only part of it):
Step 1: Oxaloacetate + Acetyl-CoA <=> Citrate. Citrate + CoA <=> Acetyl-CoA + H2O + Oxaloacetate (R00351, EC 2.3.3.5). Catalysed by 2-methylcitrate synthase: gltA (NIES2107_03730).
Step 2: Citrate <=> Isocitrate. Reaction R01325 then R01900 or R01324.
Step 3: Isocitrate => 2-Oxoglutarate. Isocitrate + NADP+ <=> Oxalosuccinate + NADPH + H+ (R01899, EC 1.1.1.42). Catalysed by isocitrate dehydrogenase: icd (NIES2107_00090). Then: Oxalosuccinate <=> 2-Oxoglutarate + CO2 (R00268, EC 1.1.1.42). Catalysed by isocitrate dehydrogenase: icd. Alternatively: Isocitrate + NADP+ <=> 2-Oxoglutarate + CO2 + NADPH + H+ (R00267, EC 1.1.1.42). Catalysed by isocitrate dehydrogenase: icd.

Further reactions:
* (S)-Malate <=> Oxaloacetate. (S)-Malate + NAD+ <=> Oxaloacetate + NADH + H+ (R00342, EC 1.1.1.37). Catalysed by malate dehydrogenase: NIES2107_58920.
* Pyruvate + Thiamin diphosphate => 2-(alpha-Hydroxyethyl)thiamine diphosphate. Pyruvate + Thiamin diphosphate <=> 2-(alpha-Hydroxyethyl)thiamine diphosphate + CO2 (R00014, EC 1.2.4.1). Catalysed by pyruvate dehydrogenase E1 component subunit beta: NIES2107_01090.
* 2-(alpha-Hydroxyethyl)thiamine diphosphate + Enzyme N6-(lipoyl)lysine <=> [Dihydrolipoyllysine-residue acetyltransferase] S-acetyldihydrolipoyllysine + Thiamin diphosphate (R03270, EC 1.2.4.1). Catalysed by pyruvate dehydrogenase E1 component subunit beta: NIES2107_01090.

Name of this pathway: Citrate cycle (TCA cycle) - Nostoc carneum
KEGG pathway ncw00020
Class: Metabolism > Carbohydrate metabolism

The citrate cycle (TCA cycle, Krebs cycle) is an important aerobic pathway for the final steps of the oxidation of carbohydrates and fatty acids. The cycle starts with acetyl-CoA, the activated form of acetate, derived from glycolysis and pyruvate oxidation for carbohydrates and from beta oxidation of fatty acids. The two-carbon acetyl group in acetyl-CoA is transferred to the four-carbon compound of oxaloacetate to form the six-carbon compound of citrate. In a series of reactions two carbons in citrate are oxidized to CO2 and the reaction pathway supplies NADH for use in the oxidative phosphorylation and other metabolic processes. The pathway also supplies important precursor metabolites including 2-oxoglutarate. At the end of the cycle the remaining four-carbon part is transformed back to oxaloacetate. According to the genome sequence data, many organisms seem to lack genes for the full cycle, but contain genes for specific segments.

Modules complete in this genome:
* Citrate cycle, first carbon oxidation, oxaloacetate => 2-oxoglutarate (M00010)
